Regulon: AHYPO_015621 targets (part 1 of 3)
Species: Amaranthus hypochondriacus
Database: PlantRegMap
Method: promoter scan with the factor's binding motif, no further support

Genes with the motif in their promoter (4958):
AHYPO_000008 AHYPO_000009 AHYPO_000013 AHYPO_000027 AHYPO_000030 AHYPO_000040 AHYPO_000045 AHYPO_000046 AHYPO_000053 AHYPO_000055 AHYPO_000058 AHYPO_000062 AHYPO_000067 AHYPO_000075 AHYPO_000076 AHYPO_000080 AHYPO_000095 AHYPO_000106 AHYPO_000115 AHYPO_000120 AHYPO_000121 AHYPO_000122 AHYPO_000123 AHYPO_000124 AHYPO_000128
AHYPO_000129 AHYPO_000139 AHYPO_000148 AHYPO_000155 AHYPO_000156 AHYPO_000157 AHYPO_000158 AHYPO_000163 AHYPO_000166 AHYPO_000169 AHYPO_000171 AHYPO_000175 AHYPO_000177 AHYPO_000179 AHYPO_000181 AHYPO_000186 AHYPO_000190 AHYPO_000192 AHYPO_000198 AHYPO_000199 AHYPO_000209 AHYPO_000221 AHYPO_000222 AHYPO_000229 AHYPO_000233
AHYPO_000234 AHYPO_000236 AHYPO_000249 AHYPO_000255 AHYPO_000262 AHYPO_000268 AHYPO_000269 AHYPO_000271 AHYPO_000274 AHYPO_000278 AHYPO_000284 AHYPO_000291 AHYPO_000295 AHYPO_000296 AHYPO_000297 AHYPO_000299 AHYPO_000300 AHYPO_000301 AHYPO_000306 AHYPO_000307 AHYPO_000311 AHYPO_000312 AHYPO_000315 AHYPO_000323 AHYPO_000328
AHYPO_000329 AHYPO_000333 AHYPO_000335 AHYPO_000340 AHYPO_000343 AHYPO_000345 AHYPO_000346 AHYPO_000351 AHYPO_000355 AHYPO_000356 AHYPO_000359 AHYPO_000363 AHYPO_000378 AHYPO_000386 AHYPO_000390 AHYPO_000394 AHYPO_000398 AHYPO_000400 AHYPO_000404 AHYPO_000406 AHYPO_000408 AHYPO_000409 AHYPO_000411 AHYPO_000418 AHYPO_000419
AHYPO_000421 AHYPO_000424 AHYPO_000425 AHYPO_000431 AHYPO_000436 AHYPO_000439 AHYPO_000450 AHYPO_000452 AHYPO_000453 AHYPO_000454 AHYPO_000479 AHYPO_000482 AHYPO_000486 AHYPO_000490 AHYPO_000495 AHYPO_000499 AHYPO_000500 AHYPO_000508 AHYPO_000514 AHYPO_000517 AHYPO_000525 AHYPO_000526 AHYPO_000537 AHYPO_000545 AHYPO_000546
AHYPO_000548 AHYPO_000554 AHYPO_000559 AHYPO_000561 AHYPO_000563 AHYPO_000573 AHYPO_000575 AHYPO_000578 AHYPO_000580 AHYPO_000583 AHYPO_000584 AHYPO_000587 AHYPO_000589 AHYPO_000594 AHYPO_000597 AHYPO_000599 AHYPO_000601 AHYPO_000604 AHYPO_000606 AHYPO_000608 AHYPO_000615 AHYPO_000618 AHYPO_000626 AHYPO_000630 AHYPO_000635
AHYPO_000637 AHYPO_000639 AHYPO_000645 AHYPO_000655 AHYPO_000656 AHYPO_000657 AHYPO_000666 AHYPO_000670 AHYPO_000672 AHYPO_000680 AHYPO_000684 AHYPO_000687 AHYPO_000698 AHYPO_000700 AHYPO_000703 AHYPO_000704 AHYPO_000714 AHYPO_000726 AHYPO_000737 AHYPO_000742 AHYPO_000744 AHYPO_000748 AHYPO_000752 AHYPO_000763 AHYPO_000770
AHYPO_000772 AHYPO_000775 AHYPO_000777 AHYPO_000782 AHYPO_000783 AHYPO_000786 AHYPO_000789 AHYPO_000790 AHYPO_000793 AHYPO_000803 AHYPO_000810 AHYPO_000814 AHYPO_000815 AHYPO_000823 AHYPO_000829 AHYPO_000836 AHYPO_000839 AHYPO_000843 AHYPO_000845 AHYPO_000846 AHYPO_000852 AHYPO_000859 AHYPO_000860 AHYPO_000864 AHYPO_000865
AHYPO_000873 AHYPO_000877 AHYPO_000879 AHYPO_000883 AHYPO_000889 AHYPO_000901 AHYPO_000902 AHYPO_000903 AHYPO_000914 AHYPO_000918 AHYPO_000919 AHYPO_000920 AHYPO_000930 AHYPO_000932 AHYPO_000943 AHYPO_000944 AHYPO_000946 AHYPO_000950 AHYPO_000955 AHYPO_000957 AHYPO_000958 AHYPO_000960 AHYPO_000961 AHYPO_000964 AHYPO_000967
AHYPO_000970 AHYPO_000975 AHYPO_000977 AHYPO_000978 AHYPO_000980 AHYPO_000982 AHYPO_000983 AHYPO_000984 AHYPO_000988 AHYPO_000995 AHYPO_001007 AHYPO_001008 AHYPO_001010 AHYPO_001016 AHYPO_001017 AHYPO_001021 AHYPO_001022 AHYPO_001024 AHYPO_001025 AHYPO_001028 AHYPO_001029 AHYPO_001030 AHYPO_001032 AHYPO_001042 AHYPO_001043
AHYPO_001048 AHYPO_001054 AHYPO_001061 AHYPO_001073 AHYPO_001076 AHYPO_001081 AHYPO_001082 AHYPO_001086 AHYPO_001087 AHYPO_001089 AHYPO_001095 AHYPO_001096 AHYPO_001099 AHYPO_001107 AHYPO_001112 AHYPO_001125 AHYPO_001126 AHYPO_001129 AHYPO_001135 AHYPO_001143 AHYPO_001149 AHYPO_001153 AHYPO_001156 AHYPO_001167 AHYPO_001170
AHYPO_001178 AHYPO_001179 AHYPO_001183 AHYPO_001188 AHYPO_001194 AHYPO_001206 AHYPO_001219 AHYPO_001226 AHYPO_001241 AHYPO_001243 AHYPO_001248 AHYPO_001253 AHYPO_001255 AHYPO_001256 AHYPO_001258 AHYPO_001263 AHYPO_001267 AHYPO_001268 AHYPO_001274 AHYPO_001278 AHYPO_001280 AHYPO_001281 AHYPO_001283 AHYPO_001296 AHYPO_001300
AHYPO_001320 AHYPO_001328 AHYPO_001331 AHYPO_001332 AHYPO_001341 AHYPO_001344 AHYPO_001345 AHYPO_001347 AHYPO_001357 AHYPO_001358 AHYPO_001360 AHYPO_001367 AHYPO_001369 AHYPO_001370 AHYPO_001376 AHYPO_001378 AHYPO_001382 AHYPO_001392 AHYPO_001393 AHYPO_001394 AHYPO_001404 AHYPO_001412 AHYPO_001413 AHYPO_001415 AHYPO_001419
AHYPO_001433 AHYPO_001435 AHYPO_001438 AHYPO_001440 AHYPO_001441 AHYPO_001442 AHYPO_001444 AHYPO_001445 AHYPO_001451 AHYPO_001454 AHYPO_001455 AHYPO_001457 AHYPO_001463 AHYPO_001464 AHYPO_001466 AHYPO_001490 AHYPO_001491 AHYPO_001500 AHYPO_001503 AHYPO_001507 AHYPO_001516 AHYPO_001528 AHYPO_001529 AHYPO_001537 AHYPO_001538
AHYPO_001542 AHYPO_001544 AHYPO_001545 AHYPO_001551 AHYPO_001557 AHYPO_001559 AHYPO_001560 AHYPO_001565 AHYPO_001575 AHYPO_001578 AHYPO_001585 AHYPO_001591 AHYPO_001598 AHYPO_001599 AHYPO_001600 AHYPO_001601 AHYPO_001603 AHYPO_001611 AHYPO_001614 AHYPO_001630 AHYPO_001632 AHYPO_001648 AHYPO_001650 AHYPO_001663 AHYPO_001672
AHYPO_001676 AHYPO_001682 AHYPO_001688 AHYPO_001693 AHYPO_001706 AHYPO_001711 AHYPO_001720 AHYPO_001724 AHYPO_001727 AHYPO_001731 AHYPO_001735 AHYPO_001736 AHYPO_001739 AHYPO_001741 AHYPO_001747 AHYPO_001751 AHYPO_001768 AHYPO_001772 AHYPO_001779 AHYPO_001802 AHYPO_001805 AHYPO_001808 AHYPO_001817 AHYPO_001833 AHYPO_001842
AHYPO_001848 AHYPO_001855 AHYPO_001857 AHYPO_001865 AHYPO_001873 AHYPO_001876 AHYPO_001877 AHYPO_001886 AHYPO_001890 AHYPO_001912 AHYPO_001913 AHYPO_001919 AHYPO_001924 AHYPO_001927 AHYPO_001928 AHYPO_001930 AHYPO_001938 AHYPO_001956 AHYPO_001971 AHYPO_001972 AHYPO_001973 AHYPO_001975 AHYPO_001976 AHYPO_001977 AHYPO_001978
AHYPO_001982 AHYPO_001992 AHYPO_001994 AHYPO_001996 AHYPO_001997 AHYPO_002008 AHYPO_002015 AHYPO_002022 AHYPO_002025 AHYPO_002026 AHYPO_002033 AHYPO_002034 AHYPO_002037 AHYPO_002045 AHYPO_002056 AHYPO_002059 AHYPO_002066 AHYPO_002068 AHYPO_002071 AHYPO_002072 AHYPO_002075 AHYPO_002077 AHYPO_002079 AHYPO_002083 AHYPO_002087
AHYPO_002096 AHYPO_002099 AHYPO_002100 AHYPO_002101 AHYPO_002107 AHYPO_002117 AHYPO_002118 AHYPO_002124 AHYPO_002130 AHYPO_002131 AHYPO_002133 AHYPO_002134 AHYPO_002136 AHYPO_002140 AHYPO_002142 AHYPO_002147 AHYPO_002157 AHYPO_002160 AHYPO_002162 AHYPO_002167 AHYPO_002169 AHYPO_002182 AHYPO_002184 AHYPO_002186 AHYPO_002196
AHYPO_002197 AHYPO_002207 AHYPO_002211 AHYPO_002212 AHYPO_002217 AHYPO_002223 AHYPO_002228 AHYPO_002231 AHYPO_002240 AHYPO_002261 AHYPO_002263 AHYPO_002266 AHYPO_002271 AHYPO_002279 AHYPO_002283 AHYPO_002287 AHYPO_002289 AHYPO_002291 AHYPO_002296 AHYPO_002299 AHYPO_002300 AHYPO_002304 AHYPO_002305 AHYPO_002307 AHYPO_002308
AHYPO_002309 AHYPO_002315 AHYPO_002318 AHYPO_002320 AHYPO_002321 AHYPO_002328 AHYPO_002331 AHYPO_002352 AHYPO_002357 AHYPO_002363 AHYPO_002365 AHYPO_002367 AHYPO_002368 AHYPO_002376 AHYPO_002379 AHYPO_002385 AHYPO_002389 AHYPO_002392 AHYPO_002396 AHYPO_002398 AHYPO_002400 AHYPO_002421 AHYPO_002432 AHYPO_002434 AHYPO_002442
AHYPO_002448 AHYPO_002455 AHYPO_002458 AHYPO_002462 AHYPO_002464 AHYPO_002466 AHYPO_002469 AHYPO_002471 AHYPO_002475 AHYPO_002477 AHYPO_002482 AHYPO_002492 AHYPO_002494 AHYPO_002507 AHYPO_002509 AHYPO_002515 AHYPO_002517 AHYPO_002519 AHYPO_002523 AHYPO_002524 AHYPO_002526 AHYPO_002527 AHYPO_002530 AHYPO_002532 AHYPO_002540
AHYPO_002544 AHYPO_002550 AHYPO_002558 AHYPO_002562 AHYPO_002578 AHYPO_002582 AHYPO_002583 AHYPO_002587 AHYPO_002595 AHYPO_002599 AHYPO_002604 AHYPO_002606 AHYPO_002612 AHYPO_002621 AHYPO_002622 AHYPO_002631 AHYPO_002632 AHYPO_002635 AHYPO_002639 AHYPO_002640 AHYPO_002646 AHYPO_002647 AHYPO_002649 AHYPO_002657 AHYPO_002658
AHYPO_002662 AHYPO_002665 AHYPO_002668 AHYPO_002674 AHYPO_002683 AHYPO_002685 AHYPO_002686 AHYPO_002688 AHYPO_002690 AHYPO_002691 AHYPO_002694 AHYPO_002705 AHYPO_002707 AHYPO_002713 AHYPO_002722 AHYPO_002724 AHYPO_002730 AHYPO_002731 AHYPO_002743 AHYPO_002749 AHYPO_002750 AHYPO_002751 AHYPO_002754 AHYPO_002756 AHYPO_002757
AHYPO_002758 AHYPO_002760 AHYPO_002761 AHYPO_002765 AHYPO_002766 AHYPO_002767 AHYPO_002777 AHYPO_002780 AHYPO_002784 AHYPO_002788 AHYPO_002789 AHYPO_002791 AHYPO_002795 AHYPO_002801 AHYPO_002802 AHYPO_002811 AHYPO_002823 AHYPO_002840 AHYPO_002842 AHYPO_002848 AHYPO_002852 AHYPO_002853 AHYPO_002855 AHYPO_002858 AHYPO_002859
AHYPO_002869 AHYPO_002875 AHYPO_002876 AHYPO_002880 AHYPO_002882 AHYPO_002893 AHYPO_002894 AHYPO_002904 AHYPO_002923 AHYPO_002924 AHYPO_002930 AHYPO_002932 AHYPO_002935 AHYPO_002936 AHYPO_002938 AHYPO_002944 AHYPO_002947 AHYPO_002950 AHYPO_002951 AHYPO_002954 AHYPO_002957 AHYPO_002960 AHYPO_002964 AHYPO_002973 AHYPO_002975
AHYPO_002989 AHYPO_002990 AHYPO_002998 AHYPO_003000 AHYPO_003001 AHYPO_003006 AHYPO_003009 AHYPO_003014 AHYPO_003016 AHYPO_003025 AHYPO_003034 AHYPO_003045 AHYPO_003064 AHYPO_003066 AHYPO_003068 AHYPO_003072 AHYPO_003073 AHYPO_003075 AHYPO_003081 AHYPO_003082 AHYPO_003088 AHYPO_003091 AHYPO_003092 AHYPO_003093 AHYPO_003101
AHYPO_003120 AHYPO_003123 AHYPO_003130 AHYPO_003146 AHYPO_003153 AHYPO_003155 AHYPO_003156 AHYPO_003160 AHYPO_003162 AHYPO_003169 AHYPO_003171 AHYPO_003172 AHYPO_003173 AHYPO_003174 AHYPO_003179 AHYPO_003180 AHYPO_003181 AHYPO_003182 AHYPO_003195 AHYPO_003197 AHYPO_003199 AHYPO_003203 AHYPO_003207 AHYPO_003208 AHYPO_003209
AHYPO_003216 AHYPO_003231 AHYPO_003233 AHYPO_003234 AHYPO_003236 AHYPO_003240 AHYPO_003241 AHYPO_003244 AHYPO_003250 AHYPO_003251 AHYPO_003252 AHYPO_003257 AHYPO_003260 AHYPO_003262 AHYPO_003265 AHYPO_003273 AHYPO_003274 AHYPO_003282 AHYPO_003289 AHYPO_003290 AHYPO_003298 AHYPO_003301 AHYPO_003311 AHYPO_003321 AHYPO_003325
AHYPO_003326 AHYPO_003335 AHYPO_003336 AHYPO_003346 AHYPO_003352 AHYPO_003356 AHYPO_003369 AHYPO_003381 AHYPO_003389 AHYPO_003399 AHYPO_003405 AHYPO_003409 AHYPO_003417 AHYPO_003420 AHYPO_003421 AHYPO_003422 AHYPO_003423 AHYPO_003446 AHYPO_003451 AHYPO_003456 AHYPO_003459 AHYPO_003460 AHYPO_003461 AHYPO_003471 AHYPO_003474
AHYPO_003476 AHYPO_003480 AHYPO_003483 AHYPO_003485 AHYPO_003486 AHYPO_003488 AHYPO_003489 AHYPO_003492 AHYPO_003493 AHYPO_003498 AHYPO_003500 AHYPO_003506 AHYPO_003512 AHYPO_003519 AHYPO_003520 AHYPO_003522 AHYPO_003525 AHYPO_003526 AHYPO_003531 AHYPO_003533 AHYPO_003539 AHYPO_003543 AHYPO_003548 AHYPO_003555 AHYPO_003559
AHYPO_003565 AHYPO_003566 AHYPO_003578 AHYPO_003591 AHYPO_003599 AHYPO_003609 AHYPO_003637 AHYPO_003645 AHYPO_003653 AHYPO_003656 AHYPO_003662 AHYPO_003665 AHYPO_003667 AHYPO_003672 AHYPO_003673 AHYPO_003676 AHYPO_003678 AHYPO_003691 AHYPO_003692 AHYPO_003697 AHYPO_003700 AHYPO_003701 AHYPO_003703 AHYPO_003712 AHYPO_003715
AHYPO_003717 AHYPO_003726 AHYPO_003728 AHYPO_003737 AHYPO_003738 AHYPO_003740 AHYPO_003743 AHYPO_003748 AHYPO_003751 AHYPO_003752 AHYPO_003766 AHYPO_003770 AHYPO_003774 AHYPO_003777 AHYPO_003778 AHYPO_003782 AHYPO_003787 AHYPO_003788 AHYPO_003792 AHYPO_003798 AHYPO_003801 AHYPO_003807 AHYPO_003812 AHYPO_003819 AHYPO_003821
AHYPO_003826 AHYPO_003828 AHYPO_003829 AHYPO_003830 AHYPO_003836 AHYPO_003839 AHYPO_003840 AHYPO_003841 AHYPO_003845 AHYPO_003849 AHYPO_003851 AHYPO_003852 AHYPO_003854 AHYPO_003858 AHYPO_003862 AHYPO_003865 AHYPO_003867 AHYPO_003870 AHYPO_003875 AHYPO_003877 AHYPO_003878 AHYPO_003880 AHYPO_003885 AHYPO_003889 AHYPO_003894
AHYPO_003895 AHYPO_003902 AHYPO_003903 AHYPO_003910 AHYPO_003912 AHYPO_003919 AHYPO_003923 AHYPO_003928 AHYPO_003934 AHYPO_003941 AHYPO_003945 AHYPO_003951 AHYPO_003966 AHYPO_003973 AHYPO_003986 AHYPO_003987 AHYPO_003989 AHYPO_003990 AHYPO_003992 AHYPO_003993 AHYPO_003999 AHYPO_004001 AHYPO_004006 AHYPO_004009 AHYPO_004014
AHYPO_004018 AHYPO_004022 AHYPO_004025 AHYPO_004033 AHYPO_004039 AHYPO_004043 AHYPO_004054 AHYPO_004059 AHYPO_004063 AHYPO_004064 AHYPO_004065 AHYPO_004071 AHYPO_004072 AHYPO_004077 AHYPO_004078 AHYPO_004081 AHYPO_004089 AHYPO_004091 AHYPO_004095 AHYPO_004096 AHYPO_004101 AHYPO_004106 AHYPO_004109 AHYPO_004113 AHYPO_004114
AHYPO_004115 AHYPO_004123 AHYPO_004129 AHYPO_004130 AHYPO_004132 AHYPO_004136 AHYPO_004140 AHYPO_004142 AHYPO_004143 AHYPO_004159 AHYPO_004161 AHYPO_004162 AHYPO_004174 AHYPO_004177 AHYPO_004179 AHYPO_004181 AHYPO_004186 AHYPO_004187 AHYPO_004197 AHYPO_004223 AHYPO_004224 AHYPO_004231 AHYPO_004235 AHYPO_004250 AHYPO_004257
AHYPO_004264 AHYPO_004269 AHYPO_004276 AHYPO_004291 AHYPO_004293 AHYPO_004294 AHYPO_004299 AHYPO_004302 AHYPO_004303 AHYPO_004307 AHYPO_004308 AHYPO_004313 AHYPO_004315 AHYPO_004324 AHYPO_004333 AHYPO_004334 AHYPO_004345 AHYPO_004347 AHYPO_004352 AHYPO_004357 AHYPO_004363 AHYPO_004370 AHYPO_004371 AHYPO_004374 AHYPO_004387
AHYPO_004405 AHYPO_004408 AHYPO_004411 AHYPO_004412 AHYPO_004434 AHYPO_004438 AHYPO_004441 AHYPO_004459 AHYPO_004462 AHYPO_004467 AHYPO_004468 AHYPO_004482 AHYPO_004483 AHYPO_004484 AHYPO_004503 AHYPO_004511 AHYPO_004512 AHYPO_004515 AHYPO_004516 AHYPO_004518 AHYPO_004519 AHYPO_004520 AHYPO_004523 AHYPO_004536 AHYPO_004553
AHYPO_004558 AHYPO_004570 AHYPO_004571 AHYPO_004572 AHYPO_004577 AHYPO_004587 AHYPO_004596 AHYPO_004621 AHYPO_004623 AHYPO_004624 AHYPO_004632 AHYPO_004644 AHYPO_004649 AHYPO_004650 AHYPO_004653 AHYPO_004655 AHYPO_004670 AHYPO_004672 AHYPO_004674 AHYPO_004676 AHYPO_004678 AHYPO_004679 AHYPO_004688 AHYPO_004690 AHYPO_004691
AHYPO_004692 AHYPO_004698 AHYPO_004699 AHYPO_004701 AHYPO_004723 AHYPO_004724 AHYPO_004744 AHYPO_004746 AHYPO_004749 AHYPO_004755 AHYPO_004762 AHYPO_004763 AHYPO_004767 AHYPO_004774 AHYPO_004778 AHYPO_004781 AHYPO_004787 AHYPO_004789 AHYPO_004790 AHYPO_004793 AHYPO_004795 AHYPO_004797 AHYPO_004800 AHYPO_004801 AHYPO_004804
AHYPO_004809 AHYPO_004814 AHYPO_004822 AHYPO_004833 AHYPO_004841 AHYPO_004845 AHYPO_004855 AHYPO_004864 AHYPO_004865 AHYPO_004866 AHYPO_004870 AHYPO_004877 AHYPO_004880 AHYPO_004883 AHYPO_004885 AHYPO_004888 AHYPO_004893 AHYPO_004894 AHYPO_004895 AHYPO_004897 AHYPO_004900 AHYPO_004908 AHYPO_004910 AHYPO_004912 AHYPO_004919
AHYPO_004925 AHYPO_004930 AHYPO_004931 AHYPO_004934 AHYPO_004935 AHYPO_004936 AHYPO_004938 AHYPO_004946 AHYPO_004963 AHYPO_004970 AHYPO_004972 AHYPO_004975 AHYPO_004977 AHYPO_004978 AHYPO_004979 AHYPO_004985 AHYPO_004986 AHYPO_004988 AHYPO_004989 AHYPO_004993 AHYPO_004995 AHYPO_004996 AHYPO_005018 AHYPO_005031 AHYPO_005039
AHYPO_005040 AHYPO_005041 AHYPO_005042 AHYPO_005048 AHYPO_005057 AHYPO_005074 AHYPO_005077 AHYPO_005082 AHYPO_005084 AHYPO_005092 AHYPO_005098 AHYPO_005120 AHYPO_005128 AHYPO_005138 AHYPO_005141 AHYPO_005148 AHYPO_005157 AHYPO_005159 AHYPO_005160 AHYPO_005164 AHYPO_005171 AHYPO_005172 AHYPO_005176 AHYPO_005178 AHYPO_005182
AHYPO_005188 AHYPO_005208 AHYPO_005213 AHYPO_005218 AHYPO_005242 AHYPO_005249 AHYPO_005251 AHYPO_005255 AHYPO_005257 AHYPO_005259 AHYPO_005268 AHYPO_005273 AHYPO_005278 AHYPO_005281 AHYPO_005286 AHYPO_005291 AHYPO_005293 AHYPO_005298 AHYPO_005303 AHYPO_005305 AHYPO_005307 AHYPO_005308 AHYPO_005310 AHYPO_005313 AHYPO_005318
AHYPO_005325 AHYPO_005327 AHYPO_005333 AHYPO_005335 AHYPO_005338 AHYPO_005339 AHYPO_005341 AHYPO_005349 AHYPO_005351 AHYPO_005352 AHYPO_005356 AHYPO_005361 AHYPO_005366 AHYPO_005371 AHYPO_005382 AHYPO_005385 AHYPO_005392 AHYPO_005397 AHYPO_005401 AHYPO_005405 AHYPO_005407 AHYPO_005408 AHYPO_005409 AHYPO_005426 AHYPO_005430
AHYPO_005431 AHYPO_005442 AHYPO_005443 AHYPO_005447 AHYPO_005448 AHYPO_005449 AHYPO_005453 AHYPO_005455 AHYPO_005458 AHYPO_005460 AHYPO_005463 AHYPO_005464 AHYPO_005471 AHYPO_005475 AHYPO_005482 AHYPO_005483 AHYPO_005484 AHYPO_005488 AHYPO_005491 AHYPO_005492 AHYPO_005493 AHYPO_005494 AHYPO_005498 AHYPO_005501 AHYPO_005503
AHYPO_005506 AHYPO_005513 AHYPO_005516 AHYPO_005526 AHYPO_005531 AHYPO_005534 AHYPO_005543 AHYPO_005544 AHYPO_005551 AHYPO_005559 AHYPO_005566 AHYPO_005567 AHYPO_005572 AHYPO_005576 AHYPO_005578 AHYPO_005581 AHYPO_005591 AHYPO_005592 AHYPO_005593 AHYPO_005597 AHYPO_005608 AHYPO_005613 AHYPO_005615 AHYPO_005617 AHYPO_005620
AHYPO_005623 AHYPO_005628 AHYPO_005633 AHYPO_005639 AHYPO_005651 AHYPO_005659 AHYPO_005671 AHYPO_005672 AHYPO_005682 AHYPO_005685 AHYPO_005686 AHYPO_005687 AHYPO_005688 AHYPO_005691 AHYPO_005693 AHYPO_005696 AHYPO_005700 AHYPO_005706 AHYPO_005708 AHYPO_005711 AHYPO_005717 AHYPO_005718 AHYPO_005719 AHYPO_005723 AHYPO_005735
AHYPO_005737 AHYPO_005744 AHYPO_005747 AHYPO_005748 AHYPO_005750 AHYPO_005751 AHYPO_005760 AHYPO_005762 AHYPO_005764 AHYPO_005767 AHYPO_005773 AHYPO_005777 AHYPO_005792 AHYPO_005795 AHYPO_005805 AHYPO_005819 AHYPO_005823 AHYPO_005831 AHYPO_005832 AHYPO_005840 AHYPO_005842 AHYPO_005848 AHYPO_005850 AHYPO_005852 AHYPO_005854
AHYPO_005860 AHYPO_005861 AHYPO_005862 AHYPO_005869 AHYPO_005874 AHYPO_005881 AHYPO_005886 AHYPO_005907 AHYPO_005918 AHYPO_005919 AHYPO_005922 AHYPO_005926 AHYPO_005927 AHYPO_005932 AHYPO_005940 AHYPO_005945 AHYPO_005946 AHYPO_005955 AHYPO_005957 AHYPO_005958 AHYPO_005969 AHYPO_005973 AHYPO_005975 AHYPO_005976 AHYPO_005978
AHYPO_005979 AHYPO_005986 AHYPO_005989 AHYPO_005995 AHYPO_005997 AHYPO_006002 AHYPO_006004 AHYPO_006007 AHYPO_006008 AHYPO_006013 AHYPO_006020 AHYPO_006025 AHYPO_006030 AHYPO_006031 AHYPO_006039 AHYPO_006041 AHYPO_006044 AHYPO_006048 AHYPO_006050 AHYPO_006055 AHYPO_006056 AHYPO_006061 AHYPO_006062 AHYPO_006064 AHYPO_006072
AHYPO_006073 AHYPO_006075 AHYPO_006080 AHYPO_006083 AHYPO_006092 AHYPO_006098 AHYPO_006107 AHYPO_006117 AHYPO_006119 AHYPO_006124 AHYPO_006125 AHYPO_006127 AHYPO_006132 AHYPO_006134 AHYPO_006152 AHYPO_006155 AHYPO_006159 AHYPO_006162 AHYPO_006163 AHYPO_006164 AHYPO_006171 AHYPO_006186 AHYPO_006195 AHYPO_006204 AHYPO_006213
AHYPO_006215 AHYPO_006216 AHYPO_006220 AHYPO_006221 AHYPO_006231 AHYPO_006238 AHYPO_006241 AHYPO_006243 AHYPO_006245 AHYPO_006252 AHYPO_006253 AHYPO_006254 AHYPO_006265 AHYPO_006267 AHYPO_006272 AHYPO_006282 AHYPO_006285 AHYPO_006291 AHYPO_006295 AHYPO_006306 AHYPO_006311 AHYPO_006315 AHYPO_006319 AHYPO_006330 AHYPO_006333
AHYPO_006336 AHYPO_006339 AHYPO_006344 AHYPO_006346 AHYPO_006351 AHYPO_006353 AHYPO_006354 AHYPO_006357 AHYPO_006359 AHYPO_006360 AHYPO_006363 AHYPO_006367 AHYPO_006386 AHYPO_006397 AHYPO_006407 AHYPO_006418 AHYPO_006427 AHYPO_006431 AHYPO_006437 AHYPO_006438 AHYPO_006440 AHYPO_006441 AHYPO_006442 AHYPO_006443 AHYPO_006459
AHYPO_006461 AHYPO_006477 AHYPO_006494 AHYPO_006499 AHYPO_006500 AHYPO_006505 AHYPO_006509 AHYPO_006510 AHYPO_006511 AHYPO_006518 AHYPO_006522 AHYPO_006526 AHYPO_006527 AHYPO_006528 AHYPO_006530 AHYPO_006531 AHYPO_006534 AHYPO_006539 AHYPO_006541 AHYPO_006544 AHYPO_006545 AHYPO_006557 AHYPO_006564 AHYPO_006568 AHYPO_006570
AHYPO_006573 AHYPO_006575 AHYPO_006576 AHYPO_006581 AHYPO_006582 AHYPO_006589 AHYPO_006595 AHYPO_006597 AHYPO_006598 AHYPO_006600 AHYPO_006604 AHYPO_006605 AHYPO_006607 AHYPO_006610 AHYPO_006613 AHYPO_006620 AHYPO_006621 AHYPO_006623 AHYPO_006628 AHYPO_006632 AHYPO_006633 AHYPO_006642 AHYPO_006653 AHYPO_006667 AHYPO_006675
AHYPO_006679 AHYPO_006680 AHYPO_006688 AHYPO_006690 AHYPO_006691 AHYPO_006692 AHYPO_006696 AHYPO_006697 AHYPO_006712 AHYPO_006726 AHYPO_006734 AHYPO_006736 AHYPO_006741 AHYPO_006746 AHYPO_006747 AHYPO_006756 AHYPO_006783 AHYPO_006784 AHYPO_006787 AHYPO_006792 AHYPO_006796 AHYPO_006804 AHYPO_006805 AHYPO_006807 AHYPO_006808
AHYPO_006812 AHYPO_006816 AHYPO_006825 AHYPO_006831 AHYPO_006834 AHYPO_006837 AHYPO_006843 AHYPO_006845 AHYPO_006846 AHYPO_006847 AHYPO_006848 AHYPO_006849 AHYPO_006853 AHYPO_006855 AHYPO_006857 AHYPO_006867 AHYPO_006870 AHYPO_006874 AHYPO_006876 AHYPO_006892 AHYPO_006893 AHYPO_006894 AHYPO_006897 AHYPO_006907 AHYPO_006911
AHYPO_006912 AHYPO_006922 AHYPO_006932 AHYPO_006936 AHYPO_006937 AHYPO_006943 AHYPO_006946 AHYPO_006948 AHYPO_006949 AHYPO_006953 AHYPO_006958 AHYPO_006959 AHYPO_006960 AHYPO_006961 AHYPO_006967 AHYPO_006977 AHYPO_006988 AHYPO_006989 AHYPO_006992 AHYPO_007003 AHYPO_007004 AHYPO_007010 AHYPO_007012 AHYPO_007013 AHYPO_007016
AHYPO_007017 AHYPO_007018 AHYPO_007020 AHYPO_007025 AHYPO_007033 AHYPO_007037 AHYPO_007046 AHYPO_007051 AHYPO_007052 AHYPO_007053 AHYPO_007055 AHYPO_007058 AHYPO_007061 AHYPO_007072 AHYPO_007077 AHYPO_007079 AHYPO_007086 AHYPO_007098 AHYPO_007101 AHYPO_007104 AHYPO_007110 AHYPO_007112 AHYPO_007114 AHYPO_007123 AHYPO_007128
AHYPO_007129 AHYPO_007134 AHYPO_007135 AHYPO_007138 AHYPO_007143 AHYPO_007145 AHYPO_007146 AHYPO_007151 AHYPO_007157 AHYPO_007158 AHYPO_007162 AHYPO_007164 AHYPO_007165 AHYPO_007171 AHYPO_007172 AHYPO_007173 AHYPO_007175 AHYPO_007176 AHYPO_007177 AHYPO_007187 AHYPO_007193 AHYPO_007197 AHYPO_007202 AHYPO_007205 AHYPO_007209
AHYPO_007214 AHYPO_007217 AHYPO_007219 AHYPO_007220 AHYPO_007225 AHYPO_007228 AHYPO_007229 AHYPO_007232 AHYPO_007233 AHYPO_007240 AHYPO_007250 AHYPO_007251 AHYPO_007257 AHYPO_007264 AHYPO_007266 AHYPO_007267 AHYPO_007271 AHYPO_007278 AHYPO_007287 AHYPO_007296 AHYPO_007300 AHYPO_007301 AHYPO_007306 AHYPO_007309 AHYPO_007313
AHYPO_007329 AHYPO_007333 AHYPO_007334 AHYPO_007336 AHYPO_007337 AHYPO_007340 AHYPO_007345 AHYPO_007346 AHYPO_007352 AHYPO_007355 AHYPO_007356 AHYPO_007357 AHYPO_007358 AHYPO_007361 AHYPO_007362 AHYPO_007366 AHYPO_007371 AHYPO_007372 AHYPO_007373 AHYPO_007377 AHYPO_007380 AHYPO_007393 AHYPO_007406 AHYPO_007411 AHYPO_007414
AHYPO_007415 AHYPO_007419 AHYPO_007422 AHYPO_007423 AHYPO_007435 AHYPO_007438 AHYPO_007439 AHYPO_007442 AHYPO_007446 AHYPO_007471 AHYPO_007477 AHYPO_007483 AHYPO_007492 AHYPO_007495 AHYPO_007498 AHYPO_007500 AHYPO_007501 AHYPO_007511 AHYPO_007516 AHYPO_007517 AHYPO_007533 AHYPO_007534 AHYPO_007536 AHYPO_007537 AHYPO_007544
AHYPO_007552 AHYPO_007555 AHYPO_007564 AHYPO_007566 AHYPO_007571 AHYPO_007573 AHYPO_007575 AHYPO_007578 AHYPO_007583 AHYPO_007585 AHYPO_007587 AHYPO_007592 AHYPO_007595 AHYPO_007596 AHYPO_007598 AHYPO_007601 AHYPO_007611 AHYPO_007620 AHYPO_007621 AHYPO_007629 AHYPO_007630 AHYPO_007639 AHYPO_007640 AHYPO_007653 AHYPO_007658
AHYPO_007661 AHYPO_007662 AHYPO_007663 AHYPO_007666 AHYPO_007667 AHYPO_007673 AHYPO_007680 AHYPO_007690 AHYPO_007703 AHYPO_007706 AHYPO_007712 AHYPO_007716 AHYPO_007722 AHYPO_007727 AHYPO_007728 AHYPO_007731 AHYPO_007732 AHYPO_007733 AHYPO_007734 AHYPO_007737 AHYPO_007743 AHYPO_007744 AHYPO_007748 AHYPO_007755 AHYPO_007756
